Pathway: Lysine biosynthesis - Pseudozyma flocculosa
KEGG pathway pfp00300
Organism: Pseudozyma flocculosa (Eukaryotes > Fungi > Basidiomycetes > Ustilaginomycetes)
Genes are placed on KEGG's reference pathway by orthology. The organism may not use every step.
Class: Metabolism > Amino acid metabolism

[Lysine biosynthesis, 2-oxoglutarate => 2-oxoadipate (module M00433, complete in this genome)]
1. 2-Oxoglutarate + Acetyl-CoA => (R)-2-Hydroxybutane-1,2,4-tricarboxylate. Acetyl-CoA + H2O + 2-Oxoglutarate <=> (R)-2-Hydroxybutane-1,2,4-tricarboxylate + CoA (R00271, EC 2.3.3.14). Catalysed by homocitrate synthase: PFL1_06052.
2. (R)-2-Hydroxybutane-1,2,4-tricarboxylate <=> (Z)-But-1-ene-1,2,4-tricarboxylate. (R)-2-Hydroxybutane-1,2,4-tricarboxylate <=> (Z)-But-1-ene-1,2,4-tricarboxylate + H2O (R03444, EC 4.2.1.-). Catalysed by homoaconitase: PFL1_03872.
3. (Z)-But-1-ene-1,2,4-tricarboxylate <=> Homoisocitrate. Homoisocitrate <=> (Z)-But-1-ene-1,2,4-tricarboxylate + H2O (R04371, EC 4.2.1.36). Catalysed by homoaconitate hydratase: PFL1_04410.
4. Homoisocitrate <=> 2-Oxoadipate. Homoisocitrate + NAD+ <=> 2-Oxoadipate + CO2 + NADH + H+ (R01934, EC 1.1.1.87). Catalysed by homoisocitrate dehydrogenase: PFL1_04288.

[Lysine biosynthesis, AAA pathway, 2-oxoglutarate => 2-aminoadipate => lysine (module M00030, partly present)]
1. 2-Oxoglutarate + Acetyl-CoA => (R)-2-Hydroxybutane-1,2,4-tricarboxylate. Reaction R00271 (PFL1_06052), as in step 1 of module M00433.
2. (R)-2-Hydroxybutane-1,2,4-tricarboxylate <=> (Z)-But-1-ene-1,2,4-tricarboxylate. Reaction R03444 (PFL1_03872), as in step 2 of module M00433.
3. (Z)-But-1-ene-1,2,4-tricarboxylate <=> Homoisocitrate. Reaction R04371 (PFL1_04410), as in step 3 of module M00433.
4. Homoisocitrate <=> 2-Oxoadipate. Reaction R01934 (PFL1_04288), as in step 4 of module M00433.
5. 2-Oxoadipate <=> L-2-Aminoadipate. Reaction R01939. No gene is listed for this step.
6. L-2-Aminoadipate => L-2-Aminoadipate adenylate. L-2-Aminoadipate + ATP <=> L-2-Aminoadipate adenylate + Diphosphate (R03098, EC 1.2.1.95). Catalysed by L-2-aminoadipate reductase: PFL1_03572.
7. L-2-Aminoadipate adenylate => alpha-Aminoadipoyl-S-acyl enzyme. L-2-Aminoadipate adenylate + Holo-Lys2 <=> alpha-Aminoadipoyl-S-acyl enzyme + AMP (R04863, EC 1.2.1.95). Catalysed by L-2-aminoadipate reductase: PFL1_03572.
8. alpha-Aminoadipoyl-S-acyl enzyme => L-2-Aminoadipate 6-semialdehyde. alpha-Aminoadipoyl-S-acyl enzyme + NADPH + H+ <=> L-2-Aminoadipate 6-semialdehyde + Holo-Lys2 + NADP+ (R04390, EC 1.2.1.95). Catalysed by L-2-aminoadipate reductase: PFL1_03572.
9. L-2-Aminoadipate 6-semialdehyde <=> N6-(L-1,3-Dicarboxypropyl)-L-lysine. N6-(L-1,3-Dicarboxypropyl)-L-lysine + NADP+ + H2O <=> L-Glutamate + L-2-Aminoadipate 6-semialdehyde + NADPH + H+ (R02315, EC 1.5.1.10). Catalysed by spermidine synthase / saccharopine dehydrogenase (NADP+, L-glutamate-forming): PFL1_02581.
10. N6-(L-1,3-Dicarboxypropyl)-L-lysine <=> L-Lysine. N6-(L-1,3-Dicarboxypropyl)-L-lysine + NAD+ + H2O <=> L-Lysine + 2-Oxoglutarate + NADH + H+ (R00715, EC 1.5.1.7). Catalysed by saccharopine dehydrogenase (NAD+, L-lysine forming): PFL1_03275.

[Further reactions]
  L-Aspartate => 4-Phospho-L-aspartate. ATP + L-Aspartate <=> ADP + 4-Phospho-L-aspartate (R00480, EC 2.7.2.4). Catalysed by aspartate kinase: PFL1_02846.
  4-Phospho-L-aspartate => L-Aspartate 4-semialdehyde. L-Aspartate 4-semialdehyde + Orthophosphate + NADP+ <=> 4-Phospho-L-aspartate + NADPH + H+ (R02291, EC 1.2.1.11). Catalysed by aspartate-semialdehyde dehydrogenase: PFL1_02754.
  L-Homoserine <=> L-Aspartate 4-semialdehyde. L-Homoserine + NAD+ <=> L-Aspartate 4-semialdehyde + NADH + H+ (R01773, EC 1.1.1.3). Catalysed by homoserine dehydrogenase: PFL1_03559.
  L-Homoserine <=> L-Aspartate 4-semialdehyde. L-Homoserine + NADP+ <=> L-Aspartate 4-semialdehyde + NADPH + H+ (R01775, EC 1.1.1.3). Catalysed by homoserine dehydrogenase: PFL1_03559.

[Modules complete in this genome]
  Lysine biosynthesis, 2-oxoglutarate => 2-oxoadipate (M00433)
